Organism: Fusarium poae. Proteins placed by automatic annotation (unreviewed entries).

Member: 2-methoxy-6-polyprenyl-1,4-benzoquinol methylase (EC 2.1.1.201). Genes: COQ5 (FPOA_11568, A0A1B8AH50)
  a 2-methoxy-6-(all-trans-polyprenyl)benzene-1,4-diol + S-adenosyl-L-methionine = a 5-methoxy-2-methyl-3-(all-trans-polyprenyl)benzene-1,4-diol + S-adenosyl-L-homocysteine + H(+) [RHEA:28286]
Member: 3-demethylubiquinol 3-O-methyltransferase (EC 2.1.1.64); polyprenyldihydroxybenzoate methyltransferase (EC 2.1.1.114). Genes: COQ3 (FPOA_04113, A0A1B8ASS3)
  a 3-demethylubiquinol + S-adenosyl-L-methionine = a ubiquinol + S-adenosyl-L-homocysteine + H(+) [RHEA:44380]
  a 3-demethylubiquinone + S-adenosyl-L-methionine = a ubiquinone + S-adenosyl-L-homocysteine [RHEA:81215]
  a 3,4-dihydroxy-5-(all-trans-polyprenyl)benzoate + S-adenosyl-L-methionine = a 4-hydroxy-3-methoxy-5-(all-trans-polyprenyl)benzoate + S-adenosyl-L-homocysteine + H(+) [RHEA:44452]
Member: 4-hydroxybenzoate polyprenyltransferase (EC 2.5.1.39). Genes: FPOA_08584 (A0A1B8AP73)
  an all-trans-polyprenyl diphosphate + 4-hydroxybenzoate = a 4-hydroxy-3-(all-trans-polyprenyl)benzoate + diphosphate [RHEA:44504]
Member: 3-demethoxyubiquinol 3-hydroxylase (EC 1.14.99.60). Genes: COQ7 (FPOA_02845, A0A1B8B877)
  a 5-methoxy-2-methyl-3-(all-trans-polyprenyl)benzene-1,4-diol + AH2 + O2 = a 3-demethylubiquinol + A + H2O [RHEA:50908]
Member: 4-hydroxy-3-methoxy-5-polyprenylbenzoate decarboxylase (EC 4.1.1.130). Genes: COQ4 (FPOA_04541, A0A1B8ATY3)
  a 4-hydroxy-3-methoxy-5-(all-trans-polyprenyl)benzoate + H(+) = a 2-methoxy-6-(all-trans-polyprenyl)phenol + CO2 [RHEA:81179]
Member: 2-methoxy-6-polyprenylphenol 4-hydroxylase (EC 1.14.15.46); 4-hydroxy-3-polyprenylbenzoate 5-hydroxylase (EC 1.14.15.45). Genes: COQ6 (FPOA_00379, A0A1B8B134)
  a 2-methoxy-6-(all-trans-polyprenyl)phenol + 2 reduced [2Fe-2S]-[ferredoxin] + O2 + 2 H(+) = a 2-methoxy-6-(all-trans-polyprenyl)benzene-1,4-diol + 2 oxidized [2Fe-2S]-[ferredoxin] + H2O [RHEA:81183]
  a 4-hydroxy-3-(all-trans-polyprenyl)benzoate + 2 reduced [2Fe-2S]-[ferredoxin] + O2 + 2 H(+) = a 3,4-dihydroxy-5-(all-trans-polyprenyl)benzoate + 2 oxidized [2Fe-2S]-[ferredoxin] + H2O [RHEA:81195]
Other members. Genes: FPOA_10942 (A0A1B8AFF8)

Pathway: ubiquinone biosynthesis (cofactor biosynthesis) in Fusarium poae.
